Organism: Manihot esculenta
Source: MapMan bin assignment (MapMan store resource 540)

Genes assigned to this bin (1):
- LOC110628545 (anamorsin homolog)

MapMan bin: Coenzyme metabolism > iron-sulfur cluster assembly machinery > cytosolic CIA system > assembly phase > electron donor complex > component DRE2
Identifier: 7.11.3.1.1.1
Parent bin: Coenzyme metabolism > iron-sulfur cluster assembly machinery > cytosolic CIA system > assembly phase > electron donor complex
